Chloroalkane and chloroalkene degradation - Salinisphaera sp. LB1
KEGG pathway saln00625
Organism: Salinisphaera sp. LB1 (Prokaryotes > Bacteria > other Gammaproteobacteria > Salinisphaera)
The steps and any description are KEGG's general ones. This genome's genes are matched to them by orthology.
Class: Metabolism > Xenobiotics biodegradation and metabolism

Reactions
Formaldehyde => Formate. Formaldehyde + NAD+ + H2O <=> Formate + NADH + H+ (R00604, EC 1.2.1.46). Catalysed by glutathione-independent formaldehyde dehydrogenase: SALB1_0920.
1,2-Dichloroethane => 2-Chloroethanol. 1,2-Dichloroethane + H2O <=> 2-Chloroethanol + Hydrochloric acid (R05284, EC 3.8.1.5). Catalysed by haloalkane dehalogenase: SALB1_1196, SALB1_1651.
Chloroacetaldehyde => Chloroacetic acid. Chloroacetaldehyde + NAD+ + H2O <=> Chloroacetic acid + NADH + H+ (R05286, EC 1.2.1.3). Catalysed by aldehyde dehydrogenase (NAD+): SALB1_0840, SALB1_1965.
Chloroacetic acid => Glycolate. Chloroacetic acid + H2O <=> Glycolate + Hydrochloric acid (R05287, EC 3.8.1.2). Catalysed by 2-haloacid dehalogenase: SALB1_3303, SALB1_0844.
trans-1,3-Dichloropropene => trans-3-Chloro-2-propene-1-ol. trans-1,3-Dichloropropene + H2O <=> trans-3-Chloro-2-propene-1-ol + Hydrochloric acid (R05367, EC 3.8.1.5). Catalysed by haloalkane dehalogenase: SALB1_1196, SALB1_1651.
trans-3-Chloro-2-propene-1-ol => trans-3-Chloroallyl aldehyde. trans-3-Chloro-2-propene-1-ol + NAD+ <=> trans-3-Chloroallyl aldehyde + NADH + H+ (R05233, EC 1.1.1.1). Catalysed by S-(hydroxymethyl)glutathione dehydrogenase / alcohol dehydrogenase: SALB1_1388; alcohol dehydrogenase, propanol-preferring: SALB1_2191, SALB1_2987, SALB1_2988.
trans-3-Chloroallyl aldehyde => trans-3-Chloroacrylic acid. trans-3-Chloroallyl aldehyde + H2O <=> trans-3-Chloroacrylic acid + 2 H+ (R05237, EC 1.2.1.3). Catalysed by aldehyde dehydrogenase (NAD+): SALB1_0840, SALB1_1965.
cis-1,3-Dichloropropene => cis-3-Chloro-2-propene-1-ol. cis-1,3-Dichloropropene + H2O <=> cis-3-Chloro-2-propene-1-ol + Hydrochloric acid (R05368, EC 3.8.1.5). Catalysed by haloalkane dehalogenase: SALB1_1196, SALB1_1651.
cis-3-Chloro-2-propene-1-ol => cis-3-Chloroallyl aldehyde. cis-3-Chloro-2-propene-1-ol + NAD+ <=> cis-3-Chloroallyl aldehyde + NADH + H+ (R05234, EC 1.1.1.1). Catalysed by S-(hydroxymethyl)glutathione dehydrogenase / alcohol dehydrogenase: SALB1_1388; alcohol dehydrogenase, propanol-preferring: SALB1_2191, SALB1_2987, SALB1_2988.
cis-3-Chloroallyl aldehyde => cis-3-Chloroacrylic acid. cis-3-Chloroallyl aldehyde + H2O <=> cis-3-Chloroacrylic acid + 2 H+ (R05238, EC 1.2.1.3). Catalysed by aldehyde dehydrogenase (NAD+): SALB1_0840, SALB1_1965.
